Xylan degradation in Saliterribacillus persicus

Class: Glycan degradation. Proteins placed by automatic annotation (unreviewed entries).

Other members. Genes: DFR57_102244 (A0A368YB91)
